Organism: Pedobacter xixiisoli. Proteins placed by automatic annotation (unreviewed entries).

Member: gamma-glutamyltransferase (EC 2.3.2.2); glutathione gamma-glutamate hydrolase (EC 3.4.19.13). Genes: SAMN06297358_2768 (A0A286A7V8)
  an N-terminal (5-L-glutamyl)-[peptide] + an alpha-amino acid = 5-L-glutamyl amino acid + an N-terminal L-alpha-aminoacyl-[peptide] [RHEA:23904]
  glutathione + H2O = L-cysteinylglycine + L-glutamate [RHEA:28807]
  an S-substituted glutathione + H2O = an S-substituted L-cysteinylglycine + L-glutamate [RHEA:59468]

Pathway: glutathione metabolism (sulfur metabolism) in Pedobacter xixiisoli.
